Organism: Candidatus Ishikawaella capsulata Mpkobe. Proteins placed by automatic annotation (unreviewed entries).

Sub-pathway: (R)-lactate from methylglyoxal
Step 2 of 2: hydroxyacylglutathione hydrolase (EC 3.1.2.6). Genes: gloB (ICMP_520, C5WDG1)
  an S-(2-hydroxyacyl)glutathione + H2O = a 2-hydroxy carboxylate + glutathione + H(+) [RHEA:21864]

Pathway: methylglyoxal degradation (secondary metabolite metabolism) in Candidatus Ishikawaella capsulata Mpkobe.
